Organism: Meiothermus ruber DSM 1279. Proteins placed by automatic annotation (unreviewed entries).

Member: trehalose-phosphatase (EC 3.1.3.12). Genes: Mrub_2717 (D3PNS0)
  alpha,alpha-trehalose 6-phosphate + H2O = alpha,alpha-trehalose + phosphate [RHEA:23420]

Pathway: trehalose biosynthesis (glycan biosynthesis) in Meiothermus ruber DSM 1279.
